Folate transport and metabolism - Mycobacterium mantenii
KEGG pathway mman04981
Organism: Mycobacterium mantenii (Prokaryotes > Bacteria > Actinomycetota > Mycobacterium)
Derived from the reference map by orthology, which does not show that the pathway is active here.
Class: Organismal Systems > Digestive system

Genes:
* MMAN_53070: 5-formyltetrahydrofolate cyclo-ligase [K01934; EC 6.3.3.2]
* folA (MMAN_03220): dihydrofolate reductase [K00287; EC 1.5.1.3]
* glyA1 (MMAN_54470): serine hydroxymethyltransferase 1 [K00600; EC 2.1.2.1]
* thyA (MMAN_03210): thymidylate synthase [K00560; EC 2.1.1.45]
* mmuM (MMAN_23900): homocysteine S-methyltransferase [K00547; EC 2.1.1.10]
* MMAN_15900: 5-methyltetrahydrofolate--homocysteine methyltransferase MetH [K00548; EC 2.1.1.13]
